Regulon: Aqcoe3G003900 targets (part 3 of 4)
Species: Aquilegia coerulea
Database: PlantRegMap
Method: promoter scan with the factor's binding motif, no further support

Genes with the motif in their promoter, continued:
Aqcoe3G312600, Aqcoe2G228200, Aqcoe6G301300, Aqcoe1G259800, Aqcoe2G392900, Aqcoe6G042800, Aqcoe5G463500, Aqcoe2G103200, Aqcoe7G239000, Aqcoe3G009700, Aqcoe3G363400, Aqcoe2G162200, Aqcoe5G125700, Aqcoe3G429100, Aqcoe5G380400, Aqcoe7G168400, Aqcoe3G189600, Aqcoe1G337500, Aqcoe6G236100, Aqcoe4G055700, Aqcoe1G061800, Aqcoe2G337500, Aqcoe2G235600, Aqcoe7G319200, Aqcoe5G442700,
Aqcoe5G450800, Aqcoe2G098500, Aqcoe5G187900, Aqcoe7G274800, Aqcoe1G206900, Aqcoe2G185600, Aqcoe1G480500, Aqcoe2G331400, Aqcoe2G039500, Aqcoe2G286200, Aqcoe6G210300, Aqcoe3G315600, Aqcoe1G078000, Aqcoe2G438100, Aqcoe6G033600, Aqcoe2G251500, Aqcoe7G340500, Aqcoe4G289200, Aqcoe5G002700, Aqcoe6G171100, Aqcoe3G401700, Aqcoe3G367200, Aqcoe5G352900, Aqcoe4G281200, Aqcoe3G003000,
Aqcoe3G107000, Aqcoe4G036800, Aqcoe6G137300, Aqcoe3G030300, Aqcoe5G292800, Aqcoe3G036000, Aqcoe2G222400, Aqcoe7G012300, Aqcoe4G012500, Aqcoe5G346900, Aqcoe1G411800, Aqcoe3G113100, Aqcoe7G344900, Aqcoe5G399000, Aqcoe7G234600, Aqcoe5G225200, Aqcoe1G367300, Aqcoe3G156500, Aqcoe6G116200, Aqcoe7G129100, Aqcoe2G314500, Aqcoe5G468600, Aqcoe1G113200, Aqcoe5G101900, Aqcoe1G240300,
Aqcoe1G475200, Aqcoe1G077200, Aqcoe2G412700, Aqcoe7G096600, Aqcoe4G096700, Aqcoe3G045100, Aqcoe2G212900, Aqcoe7G172700, Aqcoe4G191500, Aqcoe7G058500, Aqcoe5G452000, Aqcoe6G075100, Aqcoe2G344400, Aqcoe3G153600, Aqcoe1G027600, Aqcoe7G292000, Aqcoe3G217100, Aqcoe5G362800, Aqcoe3G072300, Aqcoe2G360100, Aqcoe1G077800, Aqcoe3G366600, Aqcoe2G170700, Aqcoe5G053300, Aqcoe4G056000,
Aqcoe6G187700, Aqcoe3G203300, Aqcoe2G168200, Aqcoe7G264600, Aqcoe4G297300, Aqcoe2G182000, Aqcoe4G091000, Aqcoe1G247900, Aqcoe6G041200, Aqcoe3G109400, Aqcoe1G244600, Aqcoe3G320100, Aqcoe4G114700, Aqcoe2G320400, Aqcoe3G019200, Aqcoe5G088500, Aqcoe3G292100, Aqcoe5G218900, Aqcoe2G432500, Aqcoe7G401200, Aqcoe2G133000, Aqcoe2G101800, Aqcoe3G057200, Aqcoe6G021100, Aqcoe3G252400,
Aqcoe2G423100, Aqcoe5G235500, Aqcoe3G007700, Aqcoe1G044300, Aqcoe2G355800, Aqcoe1G480000, Aqcoe5G053800, Aqcoe1G032400, Aqcoe7G007900, Aqcoe7G026400, Aqcoe2G070700, Aqcoe6G100200, Aqcoe1G175800, Aqcoe3G054500, Aqcoe2G110900, Aqcoe6G119700, Aqcoe7G173900, Aqcoe6G182700, Aqcoe1G031000, Aqcoe7G182800, Aqcoe3G442400, Aqcoe3G173000, Aqcoe7G155600, Aqcoe4G197000, Aqcoe6G147100,
Aqcoe7G419700, Aqcoe5G253700, Aqcoe6G036900, Aqcoe6G243100, Aqcoe5G052600, Aqcoe1G226400, Aqcoe7G018100, Aqcoe5G257900, Aqcoe2G271500, Aqcoe5G223400, Aqcoe6G323800, Aqcoe3G097700, Aqcoe1G134900, Aqcoe5G050300, Aqcoe3G178400, Aqcoe1G384300, Aqcoe1G126000, Aqcoe3G194700, Aqcoe1G286400, Aqcoe5G326800, Aqcoe6G004800, Aqcoe3G084800, Aqcoe7G284700, Aqcoe6G190600, Aqcoe2G369500,
Aqcoe3G016800, Aqcoe7G188400, Aqcoe3G076400, Aqcoe6G127700, Aqcoe2G034500, Aqcoe1G453500, Aqcoe6G139700, Aqcoe3G321500, Aqcoe5G050600, Aqcoe3G136700, Aqcoe3G280200, Aqcoe3G002400, Aqcoe5G434600, Aqcoe5G439700, Aqcoe5G122100, Aqcoe2G424000, Aqcoe1G093400, Aqcoe3G245500, Aqcoe3G050700, Aqcoe6G315200, Aqcoe1G325900, Aqcoe2G432800, Aqcoe5G014100, Aqcoe2G352200, Aqcoe6G173500,
Aqcoe5G473200, Aqcoe7G333200, Aqcoe3G431800, Aqcoe2G029900, Aqcoe5G161100, Aqcoe3G006300, Aqcoe3G440000, Aqcoe2G415400, Aqcoe3G307700, Aqcoe3G135700, Aqcoe2G297900, Aqcoe5G386900, Aqcoe4G223500, Aqcoe5G130600, Aqcoe1G331300, Aqcoe2G177900, Aqcoe5G395000, Aqcoe7G231700, Aqcoe2G006900, Aqcoe3G196200, Aqcoe5G410800, Aqcoe5G168500, Aqcoe6G309100, Aqcoe6G313300, Aqcoe1G001600,
Aqcoe2G402400, Aqcoe5G052200, Aqcoe5G167700, Aqcoe3G222500, Aqcoe7G234000, Aqcoe7G403100, Aqcoe3G356000, Aqcoe7G306300, Aqcoe1G116500, Aqcoe5G084900, Aqcoe5G061100, Aqcoe4G244000, Aqcoe1G002900, Aqcoe7G351200, Aqcoe2G132900, Aqcoe1G054800, Aqcoe2G387400, Aqcoe6G243300, Aqcoe3G176500, Aqcoe3G017600, Aqcoe3G097300, Aqcoe7G235000, Aqcoe3G015400, Aqcoe2G035000, Aqcoe6G290300,
Aqcoe6G189100, Aqcoe7G437600, Aqcoe3G033300, Aqcoe7G421600, Aqcoe6G049900, Aqcoe2G016500, Aqcoe1G195200, Aqcoe3G213600, Aqcoe1G006000, Aqcoe2G282400, Aqcoe2G084700, Aqcoe5G313300, Aqcoe1G050100, Aqcoe1G241100, Aqcoe5G273600, Aqcoe1G276900, Aqcoe2G034900, Aqcoe5G437800, Aqcoe2G385600, Aqcoe7G184100, Aqcoe3G084200, Aqcoe4G206300, Aqcoe6G247400, Aqcoe2G306200, Aqcoe3G138900,
Aqcoe5G199800, Aqcoe6G277600, Aqcoe2G147800, Aqcoe2G080500, Aqcoe3G114200, Aqcoe3G420400, Aqcoe5G462700, Aqcoe6G293700, Aqcoe4G148200, Aqcoe6G079500, Aqcoe3G259100, Aqcoe4G252600, Aqcoe7G170900, Aqcoe3G355300, Aqcoe2G068600, Aqcoe3G179300, Aqcoe6G115000, Aqcoe3G066200, Aqcoe4G192400, Aqcoe6G019800, Aqcoe2G056700, Aqcoe1G145700, Aqcoe6G068400, Aqcoe6G168900, Aqcoe4G185300,
Aqcoe2G039700, Aqcoe4G005500, Aqcoe7G118500, Aqcoe6G156100, Aqcoe1G449700, Aqcoe5G183800, Aqcoe2G078500, Aqcoe3G211900, Aqcoe6G088800, Aqcoe3G059100, Aqcoe1G341100, Aqcoe6G107900, Aqcoe5G266400, Aqcoe4G281400, Aqcoe7G193000, Aqcoe1G006100, Aqcoe2G136300, Aqcoe1G108300, Aqcoe7G229000, Aqcoe5G149200, Aqcoe3G228100, Aqcoe3G317000, Aqcoe6G287000, Aqcoe5G428500, Aqcoe3G324100,
Aqcoe3G354000, Aqcoe3G147100, Aqcoe6G082200, Aqcoe0020s0001, Aqcoe6G270800, Aqcoe2G035800, Aqcoe7G097100, Aqcoe3G378500, Aqcoe5G205500, Aqcoe5G217800, Aqcoe2G331600, Aqcoe5G236000, Aqcoe7G347800, Aqcoe3G068600, Aqcoe5G037500, Aqcoe5G020200, Aqcoe7G083600, Aqcoe5G449100, Aqcoe6G162300, Aqcoe7G000900, Aqcoe2G333800, Aqcoe6G124000, Aqcoe7G425800, Aqcoe2G316100, Aqcoe3G213400,
Aqcoe3G420900, Aqcoe7G343200, Aqcoe5G372800, Aqcoe3G337100, Aqcoe7G070800, Aqcoe3G203600, Aqcoe5G287800, Aqcoe5G398400, Aqcoe5G268000, Aqcoe7G038300, Aqcoe0434s0001, Aqcoe4G204300, Aqcoe5G221000, Aqcoe2G211000, Aqcoe6G216600, Aqcoe2G302100, Aqcoe6G018500, Aqcoe5G172200, Aqcoe5G324900, Aqcoe2G043000, Aqcoe7G077700, Aqcoe1G369000, Aqcoe3G174800, Aqcoe2G235100, Aqcoe4G209300,
Aqcoe2G316600, Aqcoe5G423900, Aqcoe6G150200, Aqcoe5G113500, Aqcoe1G288900, Aqcoe3G174400, Aqcoe5G461300, Aqcoe5G474500, Aqcoe7G269800, Aqcoe5G397700, Aqcoe5G110300, Aqcoe7G236000, Aqcoe1G168300, Aqcoe7G064700, Aqcoe3G087300, Aqcoe1G138400, Aqcoe7G440800, Aqcoe2G118400, Aqcoe1G438200, Aqcoe7G320800, Aqcoe7G076500, Aqcoe7G037900, Aqcoe1G419900, Aqcoe6G202500, Aqcoe3G139500,
Aqcoe2G402200, Aqcoe0084s0001, Aqcoe1G134800, Aqcoe5G090500, Aqcoe2G286600, Aqcoe2G202700, Aqcoe2G422000, Aqcoe1G429800, Aqcoe5G327100, Aqcoe5G272800, Aqcoe2G218200, Aqcoe5G046800, Aqcoe2G346600, Aqcoe1G178900, Aqcoe6G199800, Aqcoe5G083600, Aqcoe6G084700, Aqcoe0079s0001, Aqcoe5G385300, Aqcoe3G432500, Aqcoe6G066700, Aqcoe5G005400, Aqcoe3G065700, Aqcoe5G229600, Aqcoe6G259700,
Aqcoe3G000800, Aqcoe6G002400, Aqcoe1G364900, Aqcoe5G183100, Aqcoe1G071400, Aqcoe1G415100, Aqcoe5G144200, Aqcoe7G091200, Aqcoe1G162900, Aqcoe7G264400, Aqcoe4G000100, Aqcoe1G055300, Aqcoe7G259400, Aqcoe7G194500, Aqcoe7G281300, Aqcoe6G014700, Aqcoe3G002700, Aqcoe5G357700, Aqcoe3G404800, Aqcoe2G088200, Aqcoe7G018500, Aqcoe4G114600, Aqcoe3G161800, Aqcoe2G013900, Aqcoe7G410400,
Aqcoe2G093700, Aqcoe3G090000, Aqcoe2G156300, Aqcoe1G170500, Aqcoe2G190900, Aqcoe1G129900, Aqcoe3G243500, Aqcoe4G019800, Aqcoe3G205900, Aqcoe6G201100, Aqcoe2G335300, Aqcoe3G237300, Aqcoe5G451900, Aqcoe3G063300, Aqcoe5G085400, Aqcoe2G339500, Aqcoe3G359000, Aqcoe3G205800, Aqcoe3G338300, Aqcoe3G304800, Aqcoe7G038400, Aqcoe3G444800, Aqcoe3G429500, Aqcoe3G002900, Aqcoe3G374100,
Aqcoe1G095800, Aqcoe1G414300, Aqcoe3G141600, Aqcoe3G294600, Aqcoe7G119300, Aqcoe4G238300, Aqcoe1G289100, Aqcoe3G017000, Aqcoe2G209300, Aqcoe4G168100, Aqcoe3G157100, Aqcoe6G095800, Aqcoe7G273200, Aqcoe6G207800, Aqcoe3G061700, Aqcoe7G440000, Aqcoe7G340200, Aqcoe6G305100, Aqcoe1G159000, Aqcoe4G300200, Aqcoe6G194800, Aqcoe3G234500, Aqcoe5G067100, Aqcoe5G379600, Aqcoe7G442700,
Aqcoe5G041500, Aqcoe2G363900, Aqcoe1G159300, Aqcoe7G186700, Aqcoe2G085100, Aqcoe2G330000, Aqcoe5G055300, Aqcoe4G241800, Aqcoe7G202600, Aqcoe7G012900, Aqcoe6G287200, Aqcoe7G111300, Aqcoe3G299300, Aqcoe7G275000, Aqcoe7G391300, Aqcoe1G022300, Aqcoe2G311000, Aqcoe2G350200, Aqcoe3G336900, Aqcoe1G307700, Aqcoe2G296600, Aqcoe3G404900, Aqcoe3G211200, Aqcoe3G325400, Aqcoe4G103600,
Aqcoe1G132200, Aqcoe5G307300, Aqcoe7G293100, Aqcoe3G341600, Aqcoe7G276300, Aqcoe5G207900, Aqcoe2G418100, Aqcoe3G254600, Aqcoe3G117800, Aqcoe7G297800, Aqcoe7G399300, Aqcoe6G002100, Aqcoe5G074300, Aqcoe1G121100, Aqcoe7G226100, Aqcoe2G396000, Aqcoe7G284000, Aqcoe3G179200, Aqcoe7G309600, Aqcoe3G104700, Aqcoe6G317100, Aqcoe1G158100, Aqcoe7G010900, Aqcoe4G092300, Aqcoe7G259200,
Aqcoe3G248100, Aqcoe6G314000, Aqcoe5G347300, Aqcoe3G171800, Aqcoe5G130300, Aqcoe6G306200, Aqcoe7G048800, Aqcoe5G391900, Aqcoe2G128400, Aqcoe2G087800, Aqcoe5G081900, Aqcoe7G222000, Aqcoe1G165200, Aqcoe1G128200, Aqcoe7G053600, Aqcoe3G425400, Aqcoe5G057900, Aqcoe2G333300, Aqcoe2G421600, Aqcoe5G196600, Aqcoe2G017800, Aqcoe7G089500, Aqcoe6G205300, Aqcoe5G057800, Aqcoe5G033900,
Aqcoe2G391400, Aqcoe2G277200, Aqcoe6G010800, Aqcoe4G137000, Aqcoe1G479100, Aqcoe4G144000, Aqcoe7G439200, Aqcoe5G281400, Aqcoe1G165700, Aqcoe5G049300, Aqcoe2G307500, Aqcoe2G336500, Aqcoe6G012900, Aqcoe7G034300, Aqcoe3G219700, Aqcoe7G019800, Aqcoe3G232100, Aqcoe5G043500, Aqcoe6G113900, Aqcoe6G112200, Aqcoe7G420700, Aqcoe5G143300, Aqcoe1G452200, Aqcoe7G135000, Aqcoe3G422600,
Aqcoe3G148200, Aqcoe5G106000, Aqcoe7G334900, Aqcoe3G093400, Aqcoe7G434200, Aqcoe0705s0001, Aqcoe7G436800, Aqcoe7G250200, Aqcoe6G127000, Aqcoe6G021400, Aqcoe1G270700, Aqcoe7G061600, Aqcoe7G352900, Aqcoe5G052400, Aqcoe1G129300, Aqcoe2G358300, Aqcoe3G332900, Aqcoe6G217400, Aqcoe3G071700, Aqcoe7G114100, Aqcoe6G140400, Aqcoe6G026100, Aqcoe1G201300, Aqcoe5G065700, Aqcoe5G062500,
Aqcoe2G401800, Aqcoe3G241900, Aqcoe4G070000, Aqcoe2G260000, Aqcoe2G105600, Aqcoe4G225000, Aqcoe1G130200, Aqcoe5G366900, Aqcoe1G280900, Aqcoe1G481600, Aqcoe1G329100, Aqcoe2G327500, Aqcoe4G259800, Aqcoe3G123600, Aqcoe3G130300, Aqcoe6G234200, Aqcoe7G295100, Aqcoe4G127000, Aqcoe4G152300, Aqcoe5G101800, Aqcoe2G177000, Aqcoe4G007500, Aqcoe1G003100, Aqcoe1G161000, Aqcoe7G156400,
Aqcoe3G142200, Aqcoe6G298100, Aqcoe3G117700, Aqcoe1G450700, Aqcoe3G023000, Aqcoe4G052100, Aqcoe7G245900, Aqcoe2G029000, Aqcoe1G261800, Aqcoe6G168000, Aqcoe3G420600, Aqcoe3G405500, Aqcoe2G054800, Aqcoe5G237600, Aqcoe3G168000, Aqcoe6G077300, Aqcoe2G256400, Aqcoe6G308500, Aqcoe2G337800, Aqcoe6G161500, Aqcoe1G420800, Aqcoe1G121000, Aqcoe4G024300, Aqcoe3G429600, Aqcoe3G283300,
Aqcoe4G227300, Aqcoe3G432300, Aqcoe1G431600, Aqcoe1G345200, Aqcoe6G319200, Aqcoe5G383400, Aqcoe5G214600, Aqcoe3G315000, Aqcoe2G135300, Aqcoe3G315800, Aqcoe6G083900, Aqcoe5G052500, Aqcoe6G086400, Aqcoe6G269500, Aqcoe1G083200, Aqcoe6G291100, Aqcoe5G083500, Aqcoe5G264300, Aqcoe7G111700, Aqcoe1G465600, Aqcoe4G092100, Aqcoe2G276200, Aqcoe7G032900, Aqcoe7G019400, Aqcoe7G168500,
Aqcoe3G055100, Aqcoe5G108500, Aqcoe3G211400, Aqcoe5G001200, Aqcoe3G047500, Aqcoe3G217600, Aqcoe2G435000, Aqcoe1G323300, Aqcoe3G044700, Aqcoe7G047000, Aqcoe3G108800, Aqcoe7G196400, Aqcoe3G007000, Aqcoe2G394900, Aqcoe7G196000, Aqcoe5G087700, Aqcoe5G444500, Aqcoe6G128100, Aqcoe1G290900, Aqcoe5G253300, Aqcoe1G046500, Aqcoe5G456100, Aqcoe6G306600, Aqcoe3G281100, Aqcoe1G416900,
Aqcoe6G327500, Aqcoe5G129500, Aqcoe2G155100, Aqcoe1G209900, Aqcoe2G423500, Aqcoe6G310800, Aqcoe6G231300, Aqcoe1G087400, Aqcoe1G169500, Aqcoe1G499100, Aqcoe7G362900, Aqcoe3G440300, Aqcoe3G018700, Aqcoe3G065200, Aqcoe1G270200, Aqcoe5G384500, Aqcoe5G407600, Aqcoe5G195700, Aqcoe1861s0001, Aqcoe1G011600, Aqcoe1G041000, Aqcoe3G363500, Aqcoe6G223600, Aqcoe2G309600, Aqcoe3G284200,
Aqcoe1G464700, Aqcoe4G306900, Aqcoe2G338400, Aqcoe0052s0001, Aqcoe1G173200, Aqcoe7G117600, Aqcoe2G310600, Aqcoe3G415500, Aqcoe3G076500, Aqcoe6G037400, Aqcoe4G089500, Aqcoe5G251700, Aqcoe3G000500, Aqcoe5G236500, Aqcoe3G033000, Aqcoe4G010400, Aqcoe2G042600, Aqcoe4G210600, Aqcoe4G006800, Aqcoe7G021300, Aqcoe2G012900, Aqcoe3G240000, Aqcoe6G316200, Aqcoe7G273300, Aqcoe2G340000,
Aqcoe6G305600, Aqcoe1G376400, Aqcoe7G093600, Aqcoe4G124500, Aqcoe1G310200, Aqcoe1G401700, Aqcoe6G258400, Aqcoe2G341600, Aqcoe1G073800, Aqcoe7G355500, Aqcoe6G163000, Aqcoe6G109900, Aqcoe5G369900, Aqcoe2G088700, Aqcoe5G088000, Aqcoe4G193500, Aqcoe3G058200, Aqcoe6G254600, Aqcoe3G140300, Aqcoe2G435500, Aqcoe5G345500, Aqcoe7G233400, Aqcoe1G087900, Aqcoe3G139300, Aqcoe7G099100,
Aqcoe1G143400, Aqcoe1G254900, Aqcoe7G002300, Aqcoe1G007800, Aqcoe2G244900, Aqcoe1G081200, Aqcoe7G343900, Aqcoe0115s0002, Aqcoe3G055500, Aqcoe3G066300, Aqcoe4G162300, Aqcoe3G393000, Aqcoe2G430600, Aqcoe4G192200, Aqcoe6G289300, Aqcoe1G487500, Aqcoe7G187900, Aqcoe7G248800, Aqcoe4G284100, Aqcoe3G261900, Aqcoe3G403300, Aqcoe1G287000, Aqcoe1G386600, Aqcoe1G342800, Aqcoe6G267900,
Aqcoe3G292000, Aqcoe1G418500, Aqcoe7G289700, Aqcoe7G263000, Aqcoe7G321200, Aqcoe3G364900, Aqcoe7G205900, Aqcoe6G103100, Aqcoe3G255600, Aqcoe7G001800, Aqcoe2G158900, Aqcoe6G169200, Aqcoe1G207800, Aqcoe2G219700, Aqcoe3G190800, Aqcoe1G056900, Aqcoe7G359200, Aqcoe1G224100, Aqcoe1G270800, Aqcoe5G171900, Aqcoe3G097100, Aqcoe3G048200, Aqcoe2G288100, Aqcoe5G331400, Aqcoe5G328500,
Aqcoe2G291100, Aqcoe2G347500, Aqcoe1G500500, Aqcoe2G289900, Aqcoe2G171000, Aqcoe4G310800, Aqcoe2G010200, Aqcoe3G155900, Aqcoe5G099200, Aqcoe7G388700, Aqcoe6G090200, Aqcoe4G205200, Aqcoe3G239900, Aqcoe2G395500, Aqcoe6G317900, Aqcoe3G008200, Aqcoe6G072400, Aqcoe7G382000, Aqcoe5G175300, Aqcoe1G276300, Aqcoe1G171000, Aqcoe5G166700, Aqcoe2G106600, Aqcoe1G089000, Aqcoe6G213200,
Aqcoe5G412800, Aqcoe1G154800, Aqcoe7G383800, Aqcoe5G085200, Aqcoe1G180000, Aqcoe5G221400, Aqcoe5G442300, Aqcoe7G032500, Aqcoe5G435200, Aqcoe3G375800, Aqcoe3G108600, Aqcoe1G131100, Aqcoe5G021600, Aqcoe5G170300, Aqcoe5G437300, Aqcoe7G076300, Aqcoe7G287800, Aqcoe5G118700, Aqcoe5G025100, Aqcoe7G120400, Aqcoe3G421400, Aqcoe5G269100, Aqcoe5G160300, Aqcoe2G104600, Aqcoe5G383000,
Aqcoe7G025200, Aqcoe7G231800, Aqcoe2G122200, Aqcoe7G379600, Aqcoe3G357200, Aqcoe2G293700, Aqcoe1G284400, Aqcoe5G005200, Aqcoe6G096700, Aqcoe4G096500, Aqcoe3G443100, Aqcoe6G156000, Aqcoe3G324000, Aqcoe3G098000, Aqcoe5G179400, Aqcoe6G157900, Aqcoe6G025400, Aqcoe5G158100, Aqcoe4G092700, Aqcoe5G341600, Aqcoe1G313500, Aqcoe7G294900, Aqcoe7G322600, Aqcoe7G299500, Aqcoe2G373400,
Aqcoe4G279300, Aqcoe1G493500, Aqcoe5G239200, Aqcoe1G196400, Aqcoe4G011500, Aqcoe1G001500, Aqcoe2G121600, Aqcoe6G004900, Aqcoe1G102500, Aqcoe7G031000, Aqcoe4G032200, Aqcoe5G212700, Aqcoe1G444700, Aqcoe2G228400, Aqcoe5G136500, Aqcoe5G259400, Aqcoe3G144200, Aqcoe6G129800, Aqcoe7G119400, Aqcoe4G037400, Aqcoe3G080100, Aqcoe1G483300, Aqcoe4G245500, Aqcoe2G252600, Aqcoe5G260400,
Aqcoe2G396400, Aqcoe1G360700, Aqcoe6G044100, Aqcoe7G291400, Aqcoe2G335700, Aqcoe4G105000, Aqcoe7G028700, Aqcoe6G327300, Aqcoe1G472600, Aqcoe1G025500, Aqcoe1G092800, Aqcoe3G055800, Aqcoe4G142100, Aqcoe2G018300, Aqcoe2G362300, Aqcoe4G285400, Aqcoe6G324200, Aqcoe6G247800, Aqcoe3G419600, Aqcoe5G289700, Aqcoe1G242500, Aqcoe7G010600, Aqcoe6G287100, Aqcoe2G288500, Aqcoe1G282600,
Aqcoe5G001800, Aqcoe4G211700, Aqcoe1602s0002, Aqcoe1G456000, Aqcoe7G242200, Aqcoe3G444200, Aqcoe6G181700, Aqcoe1G123800, Aqcoe2G306700, Aqcoe1G347700, Aqcoe7G126500, Aqcoe2G002200, Aqcoe7G187700, Aqcoe7G432300, Aqcoe5G146400, Aqcoe1G113000, Aqcoe5G369600, Aqcoe3G412500, Aqcoe1G237800, Aqcoe1G418600, Aqcoe5G355100, Aqcoe2G183600, Aqcoe7G307900, Aqcoe1G285000, Aqcoe1G058800,
Aqcoe5G364500, Aqcoe5G193700, Aqcoe7G394200, Aqcoe1G303700, Aqcoe1G264000, Aqcoe3G333700, Aqcoe4G189700, Aqcoe1G172400, Aqcoe6G137100, Aqcoe6G217300, Aqcoe5G407100, Aqcoe4G261900, Aqcoe5G113600, Aqcoe5G152500, Aqcoe3G353200, Aqcoe6G244600, Aqcoe0131s0001, Aqcoe5G370700, Aqcoe5G339300, Aqcoe1379s0001, Aqcoe5G056400, Aqcoe3G152200, Aqcoe2G244500, Aqcoe6G028700, Aqcoe6G297300,
Aqcoe7G021700, Aqcoe7G036700, Aqcoe1G494300, Aqcoe5G269600, Aqcoe4G024700, Aqcoe2G364300, Aqcoe6G056200, Aqcoe3G336700, Aqcoe1G451800, Aqcoe6G081600, Aqcoe2G423200, Aqcoe5G043300, Aqcoe3G339200, Aqcoe5G319500, Aqcoe6G289600, Aqcoe2G387100, Aqcoe6G309000, Aqcoe1G278900, Aqcoe3G053000, Aqcoe5G184400, Aqcoe4G117100, Aqcoe6G225000, Aqcoe5G206800, Aqcoe2G246900, Aqcoe2G061500,
Aqcoe7G070000, Aqcoe1G161200, Aqcoe5G011500, Aqcoe7G197700, Aqcoe3G140100, Aqcoe7G308500, Aqcoe0143s0002, Aqcoe6G021600, Aqcoe5G006200, Aqcoe3G370200, Aqcoe2G271100, Aqcoe3G333300, Aqcoe1G084400, Aqcoe7G295200, Aqcoe3G196600, Aqcoe4G177700, Aqcoe1G256400, Aqcoe3G253500, Aqcoe2G319900, Aqcoe2G343900, Aqcoe6G096100, Aqcoe2G243800, Aqcoe5G364800, Aqcoe7G386400, Aqcoe4G181000,
Aqcoe7G084100, Aqcoe7G232300, Aqcoe6G323900, Aqcoe1G161300, Aqcoe3G378800, Aqcoe2G323400, Aqcoe6G119000, Aqcoe6G003800, Aqcoe2G237900, Aqcoe3G199900, Aqcoe2G436300, Aqcoe1G390300, Aqcoe4G224000, Aqcoe1G017700, Aqcoe2G234600, Aqcoe7G427400, Aqcoe6G317300, Aqcoe7G375500, Aqcoe5G390500, Aqcoe7G042100, Aqcoe7G072000, Aqcoe7G294500, Aqcoe6G043700, Aqcoe6G044900, Aqcoe3G119200,
Aqcoe7G268400, Aqcoe6G048600, Aqcoe3G371200, Aqcoe3G064600, Aqcoe5G063000, Aqcoe3G215300, Aqcoe3G043200, Aqcoe3G132200, Aqcoe5G138400, Aqcoe2G378400, Aqcoe6G035500, Aqcoe4G279000, Aqcoe3G214000, Aqcoe6G296000, Aqcoe1G495500, Aqcoe6G169300, Aqcoe3G373600, Aqcoe6G200600, Aqcoe4G010200, Aqcoe4G257600, Aqcoe3G443800, Aqcoe6G260200, Aqcoe3G052900, Aqcoe3G439900, Aqcoe3G133800,
Aqcoe5G227800, Aqcoe5G468300, Aqcoe6G208500, Aqcoe2G403400, Aqcoe3G344500, Aqcoe0315s0001, Aqcoe4G167000, Aqcoe7G011200, Aqcoe7G013200, Aqcoe4G262500, Aqcoe3G382200, Aqcoe5G303000, Aqcoe5G224300, Aqcoe2G058200, Aqcoe3G403900, Aqcoe1G039600, Aqcoe5G342700, Aqcoe5G287600, Aqcoe1G269100, Aqcoe7G424400, Aqcoe7G051800, Aqcoe3G065900, Aqcoe1G149800, Aqcoe3G412200, Aqcoe7G072100,
Aqcoe5G363100, Aqcoe1G256700, Aqcoe7G309400, Aqcoe2G081700, Aqcoe7G208500, Aqcoe5G081700, Aqcoe1G056700, Aqcoe5G218100, Aqcoe6G006400, Aqcoe5G472700, Aqcoe5G202600, Aqcoe5G198000, Aqcoe1G234700, Aqcoe3G137400, Aqcoe3G125600, Aqcoe3G247900, Aqcoe6G123000, Aqcoe2G238400, Aqcoe7G247100, Aqcoe2G263500, Aqcoe2G070400, Aqcoe7G161700, Aqcoe5G281000, Aqcoe1G225400, Aqcoe7G240500,
Aqcoe7G301700, Aqcoe2G420900, Aqcoe2G159800, Aqcoe3G255900, Aqcoe6G242700, Aqcoe5G396900, Aqcoe2G275300, Aqcoe1G236800, Aqcoe1G107800, Aqcoe3G073400, Aqcoe5G222600, Aqcoe3G051400, Aqcoe0016s0009, Aqcoe1G057500, Aqcoe3G047900, Aqcoe5G392800, Aqcoe4G169900, Aqcoe6G092100, Aqcoe5G420200, Aqcoe2G233100, Aqcoe5G154300, Aqcoe6G085900, Aqcoe5G352800, Aqcoe0014s0009, Aqcoe1G228400,
Aqcoe1G275600, Aqcoe1G072100, Aqcoe2G159000, Aqcoe1G027100, Aqcoe3G053100, Aqcoe3G207800, Aqcoe4G086200, Aqcoe4G167200, Aqcoe6G002600, Aqcoe3G192100, Aqcoe7G427500, Aqcoe1G145600, Aqcoe7G400200, Aqcoe7G326400, Aqcoe6G003500, Aqcoe5G301900, Aqcoe3G361300, Aqcoe1G094400, Aqcoe7G235100, Aqcoe2G111400, Aqcoe2G122300, Aqcoe7G151100, Aqcoe1G099500, Aqcoe7G347400, Aqcoe2G057900,
Aqcoe5G387800, Aqcoe5G164400, Aqcoe5G210200, Aqcoe2G225600, Aqcoe7G007200, Aqcoe7G225800, Aqcoe3G283700, Aqcoe3G009600, Aqcoe5G420900, Aqcoe2G091000, Aqcoe2G033900, Aqcoe2G379800, Aqcoe1G105800, Aqcoe6G123100, Aqcoe2G037600, Aqcoe5G064700, Aqcoe2G392000, Aqcoe2G003100, Aqcoe1G370700, Aqcoe3G304700, Aqcoe7G177700, Aqcoe7G276500, Aqcoe2G170500, Aqcoe6G317500, Aqcoe5G311700,
Aqcoe6G242800, Aqcoe6G320700, Aqcoe6G255600, Aqcoe0077s0001, Aqcoe6G197800, Aqcoe6G250500, Aqcoe1G267000, Aqcoe2G071200, Aqcoe4G048200, Aqcoe3G311200, Aqcoe1G479900, Aqcoe6G212900, Aqcoe1G147500, Aqcoe3G292600, Aqcoe5G413900, Aqcoe3G335000, Aqcoe1G066100, Aqcoe5G217100, Aqcoe5G179700, Aqcoe4G047900, Aqcoe1G478900, Aqcoe2G432100, Aqcoe1G101300, Aqcoe7G249800, Aqcoe7G080300,
Aqcoe2G405300, Aqcoe4G212000, Aqcoe3G067500, Aqcoe4G244100, Aqcoe3G382400, Aqcoe0015s0008, Aqcoe7G064300, Aqcoe7G007400, Aqcoe6G087800, Aqcoe3G370000, Aqcoe4G035100, Aqcoe5G001600, Aqcoe7G143100, Aqcoe1G068800, Aqcoe7G372200, Aqcoe6G291200, Aqcoe7G101200, Aqcoe1G424600, Aqcoe5G236200, Aqcoe2G024600, Aqcoe5G331200, Aqcoe5G240100, Aqcoe2G391100, Aqcoe1G166300, Aqcoe5G326900,
Aqcoe7G127000, Aqcoe7G031800, Aqcoe1G014600, Aqcoe3G343300, Aqcoe2G438200, Aqcoe4G233600, Aqcoe7G015500, Aqcoe2G186600, Aqcoe2G028200, Aqcoe1G166500, Aqcoe1G222000, Aqcoe7G400600, Aqcoe4G123100, Aqcoe3G393700, Aqcoe6G194100, Aqcoe5G154100, Aqcoe1G057200, Aqcoe3G425300, Aqcoe1G424000, Aqcoe1G490000, Aqcoe6G276100, Aqcoe3G122400, Aqcoe3G225900, Aqcoe6G253300, Aqcoe2G231800,
Aqcoe0024s0003, Aqcoe6G046900, Aqcoe2G142800, Aqcoe6G272500, Aqcoe2G333400, Aqcoe3G020500, Aqcoe1G491900, Aqcoe2G009500, Aqcoe7G244700, Aqcoe2G172000, Aqcoe6G109600, Aqcoe5G366400, Aqcoe1G466500, Aqcoe3G033800, Aqcoe4G100300, Aqcoe6G315500, Aqcoe7G232500, Aqcoe6G078300, Aqcoe1G487000, Aqcoe6G094200, Aqcoe7G417100, Aqcoe3G331600, Aqcoe5G286300, Aqcoe1G152900, Aqcoe5G439000,
Aqcoe7G438200, Aqcoe1G151800, Aqcoe3G362900, Aqcoe6G083400, Aqcoe1G377600, Aqcoe3G050200, Aqcoe7G052900, Aqcoe2G038200, Aqcoe4G056100, Aqcoe5G271400, Aqcoe7G005100, Aqcoe1G217800, Aqcoe3G442200, Aqcoe2G436700, Aqcoe6G283500, Aqcoe3G022200, Aqcoe5G179300, Aqcoe1G485600, Aqcoe4G212800, Aqcoe5G340800, Aqcoe6G263900, Aqcoe5G146500, Aqcoe1G162500, Aqcoe1G360800, Aqcoe3G265900,
Aqcoe7G393100, Aqcoe4G197900, Aqcoe3G316500, Aqcoe7G383600, Aqcoe7G043700, Aqcoe5G297900, Aqcoe3G202900, Aqcoe7G394600, Aqcoe5G342900, Aqcoe3G356100, Aqcoe4G276700, Aqcoe4G019300, Aqcoe2G320800, Aqcoe1G175200, Aqcoe6G059600, Aqcoe2G314000, Aqcoe6G283900, Aqcoe1G051600, Aqcoe4G285800, Aqcoe7G036000, Aqcoe5G238200, Aqcoe5G129600, Aqcoe3G085000, Aqcoe4G132900, Aqcoe1G470500,
Aqcoe2G109400, Aqcoe3G386500, Aqcoe3G054100, Aqcoe3G060900, Aqcoe5G201400, Aqcoe1G137000, Aqcoe1G030700, Aqcoe2G057400, Aqcoe3G372000, Aqcoe1G133400, Aqcoe5G136000, Aqcoe3G088500, Aqcoe3G226000, Aqcoe1G443700, Aqcoe6G117700, Aqcoe3G230700, Aqcoe4G288100, Aqcoe1G111800, Aqcoe5G311300, Aqcoe6G303500, Aqcoe5G311500, Aqcoe1G464000, Aqcoe7G254100, Aqcoe7G159800, Aqcoe1G198600,
Aqcoe6G107500, Aqcoe3G298600, Aqcoe1G497400, Aqcoe2G113500, Aqcoe1G106300, Aqcoe3G173100, Aqcoe1G071300, Aqcoe5G273200, Aqcoe7G273400, Aqcoe6G100400, Aqcoe6G132700, Aqcoe2G061300, Aqcoe7G345700, Aqcoe5G063200, Aqcoe3G165200, Aqcoe7G359700, Aqcoe5G197900, Aqcoe2G208700, Aqcoe3G324300, Aqcoe3G226300, Aqcoe7G005400, Aqcoe3G299900, Aqcoe4G131800, Aqcoe5G278800, Aqcoe5G171200,
Aqcoe5G228100, Aqcoe5G135900, Aqcoe6G101000, Aqcoe7G129200, Aqcoe2G115500, Aqcoe3G395800, Aqcoe2G381400, Aqcoe5G394800, Aqcoe6G279700, Aqcoe2G321400, Aqcoe7G107000, Aqcoe7G223900, Aqcoe3G140700, Aqcoe7G286300, Aqcoe3G180700, Aqcoe1G432700, Aqcoe4G281600, Aqcoe7G317500, Aqcoe6G114100, Aqcoe3G145600, Aqcoe4G236400, Aqcoe4G040400, Aqcoe4G305300, Aqcoe7G137000, Aqcoe4G200400,
Aqcoe1G007900, Aqcoe2G104400, Aqcoe2G389300, Aqcoe4G031600, Aqcoe4G012400, Aqcoe6G070200, Aqcoe7G395400, Aqcoe6G126200, Aqcoe3G138100, Aqcoe3G076800, Aqcoe3G183600, Aqcoe2G117400, Aqcoe5G338300, Aqcoe1G082000, Aqcoe7G139800, Aqcoe4G242900, Aqcoe1G487800, Aqcoe3G300600, Aqcoe4G192000, Aqcoe5G397000, Aqcoe7G003400, Aqcoe6G050900, Aqcoe7G013800, Aqcoe3G444000, Aqcoe1G370400,
Aqcoe1G267500, Aqcoe6G040600, Aqcoe1G404800, Aqcoe2G152300, Aqcoe2G133200, Aqcoe5G186200, Aqcoe6G163600, Aqcoe1G406100, Aqcoe1G390900, Aqcoe2G397900, Aqcoe1G497600, Aqcoe6G298600, Aqcoe2G049900, Aqcoe7G052000, Aqcoe3G212600, Aqcoe2G401700, Aqcoe3G048300, Aqcoe3G355500, Aqcoe1G309000, Aqcoe1G071000, Aqcoe7G143700, Aqcoe2G109300, Aqcoe5G449900, Aqcoe3G229100, Aqcoe2G375700,
Aqcoe3G015100, Aqcoe2G351900, Aqcoe7G045100, Aqcoe2G066700, Aqcoe7G102400, Aqcoe2G087300, Aqcoe4G102200, Aqcoe2G265800, Aqcoe2G157200, Aqcoe2G238800, Aqcoe6G221600, Aqcoe1G502800, Aqcoe2G078100, Aqcoe7G014000, Aqcoe2G407000, Aqcoe1G000700, Aqcoe3G184400, Aqcoe3G090500, Aqcoe2G361300, Aqcoe3G394700, Aqcoe1G068000, Aqcoe7G095500, Aqcoe7G277400, Aqcoe7G110200, Aqcoe6G056700,
Aqcoe3G426200, Aqcoe2G355100, Aqcoe1G285100, Aqcoe3G181600, Aqcoe1G357100, Aqcoe5G043100, Aqcoe2G400400, Aqcoe3G073100, Aqcoe5G336100, Aqcoe1G264800, Aqcoe2G335600, Aqcoe2G401300, Aqcoe3G027900, Aqcoe3G338000, Aqcoe5G004000, Aqcoe5G175000, Aqcoe5G271000, Aqcoe6G217200, Aqcoe6G151600, Aqcoe2G380200, Aqcoe3G296500, Aqcoe5G146300, Aqcoe0223s0002, Aqcoe3G275400, Aqcoe7G284500,
Aqcoe6G030800, Aqcoe1G399200, Aqcoe1G247400, Aqcoe3G335500, Aqcoe4G026900, Aqcoe5G020500, Aqcoe1G327900, Aqcoe5G348800, Aqcoe7G068300, Aqcoe2G313100, Aqcoe3G074200, Aqcoe7G270200, Aqcoe6G155400, Aqcoe5G448500, Aqcoe6G033900, Aqcoe7G034700, Aqcoe5G211700, Aqcoe6G184200, Aqcoe4G133600, Aqcoe6G002200, Aqcoe5G382000, Aqcoe2G054300, Aqcoe4G115300, Aqcoe1G167200, Aqcoe5G329900,
Aqcoe4G302500, Aqcoe1G273300, Aqcoe7G150400, Aqcoe7G357400, Aqcoe2G075400, Aqcoe5G305800, Aqcoe3G391100, Aqcoe4G064700, Aqcoe1G170000, Aqcoe4G080500, Aqcoe4G030600, Aqcoe2G097300, Aqcoe1G254200, Aqcoe1G445700, Aqcoe7G122900, Aqcoe7G260100, Aqcoe1G133300, Aqcoe1G161700, Aqcoe3G120300, Aqcoe4G157000, Aqcoe7G034800, Aqcoe2G282600, Aqcoe3G261200, Aqcoe3G154500, Aqcoe1G116400,
Aqcoe6G230900, Aqcoe6G183600, Aqcoe5G218800, Aqcoe1G351500, Aqcoe5G154400, Aqcoe6G061700, Aqcoe1G490900, Aqcoe1G106900, Aqcoe5G215300, Aqcoe6G152900, Aqcoe5G212100, Aqcoe3G021900, Aqcoe6G191200, Aqcoe2G373900, Aqcoe4G061200, Aqcoe4G237500, Aqcoe4G105900, Aqcoe1G154500, Aqcoe5G301300, Aqcoe3G358300, Aqcoe1G017200, Aqcoe4G156600, Aqcoe5G372100, Aqcoe3G246000, Aqcoe6G311800,
Aqcoe7G444000, Aqcoe3G443400, Aqcoe3G326700, Aqcoe7G009800, Aqcoe7G121500, Aqcoe1G074400, Aqcoe5G273800, Aqcoe2G266900, Aqcoe2G403500, Aqcoe3G199300, Aqcoe3G285800, Aqcoe1G378200, Aqcoe7G272400, Aqcoe5G264900, Aqcoe3G246800, Aqcoe7G062400, Aqcoe1G294600, Aqcoe2G389600, Aqcoe5G152700, Aqcoe7G238100, Aqcoe1G287200, Aqcoe3G173900, Aqcoe2G428400, Aqcoe6G329200, Aqcoe4G106500,
Aqcoe5G094000, Aqcoe6G040400, Aqcoe5G392400, Aqcoe5G005300, Aqcoe2G135800, Aqcoe1G061300, Aqcoe7G383400, Aqcoe4G125000, Aqcoe7G411600, Aqcoe3G104800, Aqcoe2G328300, Aqcoe6G207000, Aqcoe1G072400, Aqcoe6G282800, Aqcoe7G119500, Aqcoe3G007200, Aqcoe6G293100, Aqcoe2G000700, Aqcoe5G123000, Aqcoe6G268800, Aqcoe2G267100, Aqcoe6G163200, Aqcoe5G419700, Aqcoe3G154200, Aqcoe1G375500,
Aqcoe5G350100, Aqcoe7G100100, Aqcoe1G048800, Aqcoe1G155700, Aqcoe7G008200, Aqcoe7G378600, Aqcoe3G129500, Aqcoe6G127900, Aqcoe4G003500, Aqcoe7G290100, Aqcoe3G176800, Aqcoe1G365500, Aqcoe3G236400, Aqcoe3G048700, Aqcoe4G107000, Aqcoe1G237300, Aqcoe3G365800, Aqcoe1G384500, Aqcoe1G310500, Aqcoe3G307000, Aqcoe5G362500, Aqcoe2G368700, Aqcoe7G019100, Aqcoe5G344400, Aqcoe1G231600,
Aqcoe3G007100, Aqcoe7G168600, Aqcoe3G160900, Aqcoe7G155300, Aqcoe4G154700, Aqcoe6G175800, Aqcoe1G120900, Aqcoe6G061300, Aqcoe2G034000, Aqcoe1G433300, Aqcoe7G166800, Aqcoe6G007600, Aqcoe2G036800, Aqcoe3G016200, Aqcoe1G081800, Aqcoe4G014500, Aqcoe6G098700, Aqcoe7G285900, Aqcoe2G273700, Aqcoe3G034100, Aqcoe1G430400, Aqcoe4G265700, Aqcoe2G350600, Aqcoe6G065300, Aqcoe3G392900,
Aqcoe7G324700, Aqcoe5G000300, Aqcoe7G151900, Aqcoe1G329800, Aqcoe4G148000, Aqcoe1G175900, Aqcoe5G011100, Aqcoe5G202900, Aqcoe1G471500, Aqcoe3G407600, Aqcoe1G343100, Aqcoe6G011700, Aqcoe7G001200, Aqcoe2G168800, Aqcoe1G151300, Aqcoe7G064900, Aqcoe7G071400, Aqcoe2G178100, Aqcoe5G468200, Aqcoe7G379300, Aqcoe3G430000, Aqcoe1G249600, Aqcoe5G192800, Aqcoe7G041000, Aqcoe2G316300,
Aqcoe6G172200, Aqcoe1G111600, Aqcoe7G151300, Aqcoe3G271000, Aqcoe2G316200, Aqcoe2G160000, Aqcoe2G318600, Aqcoe6G294100, Aqcoe7G435800, Aqcoe2G428000, Aqcoe7G084900, Aqcoe7G292700, Aqcoe3G013900, Aqcoe7G403200, Aqcoe7G274000, Aqcoe7G296300, Aqcoe6G214200, Aqcoe2G082100, Aqcoe7G192300, Aqcoe7G325600, Aqcoe1G010000, Aqcoe7G117100, Aqcoe1G213600, Aqcoe5G324700, Aqcoe2G069100,
Aqcoe7G324900, Aqcoe3G428000, Aqcoe6G174500, Aqcoe3G003200, Aqcoe7G428900, Aqcoe4G139200, Aqcoe3G167800, Aqcoe3G288100, Aqcoe2G026700, Aqcoe2G319700, Aqcoe3G438000, Aqcoe6G057700, Aqcoe3G353100, Aqcoe7G406800, Aqcoe5G450900, Aqcoe7G270500, Aqcoe1G066500, Aqcoe4G289100, Aqcoe5G478200, Aqcoe1G278300, Aqcoe4G163900, Aqcoe1G428000, Aqcoe5G256400, Aqcoe6G307300, Aqcoe1G008200,
Aqcoe2G073300, Aqcoe1G125500, Aqcoe4G313800, Aqcoe5G391400, Aqcoe4G112600, Aqcoe7G312400, Aqcoe7G244000, Aqcoe2G342600, Aqcoe3G262100, Aqcoe7G353500, Aqcoe6G108000, Aqcoe6G189900, Aqcoe7G372500, Aqcoe1G400500, Aqcoe6G222300, Aqcoe2G218800, Aqcoe5G409200, Aqcoe7G127900, Aqcoe4G304700, Aqcoe2G042000, Aqcoe5G155400, Aqcoe3G137900, Aqcoe5G413700, Aqcoe7G333700, Aqcoe6G325400,
Aqcoe3G259600, Aqcoe6G304100, Aqcoe1G486000, Aqcoe1G006200, Aqcoe2G148700, Aqcoe3G248600, Aqcoe6G080600, Aqcoe7G295500, Aqcoe2G168400, Aqcoe3G251500, Aqcoe1G419700, Aqcoe5G243400, Aqcoe1G060300, Aqcoe7G147800, Aqcoe2G293100, Aqcoe6G139600, Aqcoe7G192400, Aqcoe4G086600, Aqcoe5G112800, Aqcoe2G161700, Aqcoe5G447000, Aqcoe3G034900, Aqcoe2G021900, Aqcoe4G156300, Aqcoe3G289200,
Aqcoe7G078500, Aqcoe1G340800, Aqcoe5G037200, Aqcoe1G326200, Aqcoe5G094300, Aqcoe1G093500, Aqcoe7G207900, Aqcoe2G047500, Aqcoe3G229800, Aqcoe7G430400, Aqcoe3G265200, Aqcoe5G249700, Aqcoe1G023800, Aqcoe1G326400, Aqcoe7G168000, Aqcoe7G257900, Aqcoe2G360000, Aqcoe2G407800, Aqcoe3G251100, Aqcoe7G345300, Aqcoe5G230300, Aqcoe6G104200, Aqcoe7G088000, Aqcoe1G117200, Aqcoe3G360400,
Aqcoe3G407700, Aqcoe7G054500, Aqcoe2G121500, Aqcoe1G326300, Aqcoe4G090200, Aqcoe2G292000, Aqcoe6G319800, Aqcoe4G291200, Aqcoe7G197200, Aqcoe2G170400, Aqcoe7G153900, Aqcoe1G156000, Aqcoe7G280100, Aqcoe5G050900, Aqcoe7G411400, Aqcoe5G004300, Aqcoe7G210200, Aqcoe6G215500, Aqcoe1G037900, Aqcoe1G299000, Aqcoe2G041200, Aqcoe2G154300, Aqcoe3G259400, Aqcoe7G023200, Aqcoe5G022100,
Aqcoe7G112900, Aqcoe5G400800, Aqcoe4G301400, Aqcoe5G243000, Aqcoe3G252900, Aqcoe3G160300, Aqcoe5G253000, Aqcoe4G075000, Aqcoe1G465100, Aqcoe1G262000, Aqcoe5G365000, Aqcoe1G308900, Aqcoe5G285500, Aqcoe4G229100, Aqcoe1G017500, Aqcoe1G402400, Aqcoe1G099400, Aqcoe3G044800, Aqcoe1G171300, Aqcoe6G226500, Aqcoe2G064300, Aqcoe4G262800, Aqcoe4G225300, Aqcoe7G018900, Aqcoe3G061100,
Aqcoe7G059400, Aqcoe3G305100, Aqcoe5G269200, Aqcoe6G005300, Aqcoe7G387700, Aqcoe4G042700, Aqcoe4G103900, Aqcoe5G056300, Aqcoe2G159700, Aqcoe5G144300, Aqcoe5G254700, Aqcoe3G358800, Aqcoe6G159000, Aqcoe6G233800, Aqcoe4G228800, Aqcoe2G399100, Aqcoe5G031500, Aqcoe6G006000, Aqcoe7G429700, Aqcoe5G013700, Aqcoe2G123200, Aqcoe7G414200, Aqcoe2G119300, Aqcoe3G354400, Aqcoe2G115300,
Aqcoe5G258000, Aqcoe1G302400, Aqcoe1G022900, Aqcoe6G150300, Aqcoe7G214200, Aqcoe5G438400, Aqcoe3G341200, Aqcoe1G390100, Aqcoe1G012600, Aqcoe6G319100, Aqcoe7G164300, Aqcoe3G314400, Aqcoe1G289300, Aqcoe4G162200, Aqcoe3G356800, Aqcoe3G248900, Aqcoe5G220200, Aqcoe1G246100, Aqcoe7G403300, Aqcoe7G433100, Aqcoe7G352300, Aqcoe5G297400, Aqcoe3G042400, Aqcoe0021s0001, Aqcoe3G061600
